1-deoxy-D-xylulose 5-phosphate biosynthesis in Georgenia soli

Class: Metabolic intermediate biosynthesis. Proteins placed by automatic annotation (unreviewed entries).

Sub-pathway: 1-deoxy-D-xylulose 5-phosphate from D-glyceraldehyde 3-phosphate and pyruvate
Step 1 of 1: 1-deoxy-D-xylulose-5-phosphate synthase (EC 2.2.1.7). Genes: dxs (ATJ97_0382, A0A2A9EG71)
  D-glyceraldehyde 3-phosphate + pyruvate + H(+) = 1-deoxy-D-xylulose 5-phosphate + CO2 [RHEA:12605]
